AGORA2 Lactobacillus mindensis DSM 14500: Vitamin B6 metabolism
Organism: Lactobacillus mindensis DSM 14500
4 reactions and 4 genes.
Reactions are grouped by the subsystem they have in other AGORA2 strains.

reaction | equation | compartment | EC | gene rule | PMID
Erythrose 4-phosphate dehydrogenase | D-Erythrose 4-phosphate + H2O + NAD+ ⇌ 4-Phospho-D-erythronate + 2 H+ + NADH | cytoplasm | 1.2.1.72 | FD29_RS08745 or FD29_RS02360 | -
Pyridoxine biosynthesis glutamine amidotransferase | Glyceraldehyde 3-phosphate + L-glutamine + D-ribulose 5-phosphate(2-) → L-glutamate + 3 H2O + H+ + phosphate + Pyridoxal 5-phosphate | cytoplasm | 2.4.2.- | - | -
O-Phospho-4-hydroxy-L-threonine:2-oxoglutarate aminotransferase | L-glutamate + 2-Oxo-3-hydroxy-4-phosphobutanoate ⇌ 2-Oxoglutarate + O-Phospho-4-hydroxy-L-threonine | cytoplasm | 2.6.1.52 | FD29_RS00180 | -
4-Hydroxy-L-threonine synthase | H2O + O-Phospho-4-hydroxy-L-threonine → 4-Hydroxy-L-threonine + phosphate | cytoplasm | 4.2.3.1 | FD29_RS06900 | -

Genes: FD29_RS06900, FD29_RS08745, FD29_RS02360, FD29_RS00180